Organism: Vibrio marinisediminis. Proteins placed by automatic annotation (unreviewed entries).

Sub-pathway: UDP-N-acetyl-alpha-D-glucosamine from N-acetyl-alpha-D-glucosamine 1-phosphate
Step 1 of 1: UDP-N-acetylglucosamine diphosphorylase (EC 2.7.7.23); glucosamine-1-phosphate N-acetyltransferase (EC 2.3.1.157). Genes: glmU (H2O73_17615, A0A7W2IVA2)
  N-acetyl-alpha-D-glucosamine 1-phosphate + UTP + H(+) = UDP-N-acetyl-alpha-D-glucosamine + diphosphate [RHEA:13509]
  alpha-D-glucosamine 1-phosphate + acetyl-CoA = N-acetyl-alpha-D-glucosamine 1-phosphate + CoA + H(+) [RHEA:13725]

Pathway: UDP-N-acetyl-alpha-D-glucosamine biosynthesis (nucleotide-sugar biosynthesis) in Vibrio marinisediminis.
